Pathway: Fatty acid biosynthesis - Bordetella hinzii
KEGG pathway bhz00061
Organism: Bordetella hinzii (Prokaryotes > Bacteria > Betaproteobacteria > Bordetella)
Genes are placed on KEGG's reference pathway by orthology. The organism may not use every step.
Class: Metabolism > Lipid metabolism

## Fatty acid biosynthesis, elongation (module M00083, complete in this genome)
(1) Acetyl-[acyl-carrier protein] + Malonyl-[acyl-carrier protein] => Acetoacetyl-[acp]. Acetyl-[acyl-carrier protein] + Malonyl-[acyl-carrier protein] <=> Acetoacetyl-[acp] + CO2 + Acyl-carrier protein (R04355, EC 2.3.1.179). Catalysed by 3-oxoacyl-[acyl-carrier-protein] synthase II: fabF (ACR54_03297).
(2) Acetoacetyl-[acp] <=> (3R)-3-Hydroxybutanoyl-[acyl-carrier protein]. (3R)-3-Hydroxybutanoyl-[acyl-carrier protein] + NADP+ <=> Acetoacetyl-[acp] + NADPH + H+ (R04533, EC 1.1.1.100). Catalysed by 3-oxoacyl-[acyl-carrier protein] reductase: fabG_1 (ACR54_00270), fabG_2 (ACR54_00372), bdcA (ACR54_00616), fabG_4 (ACR54_00693), fabG_5 (ACR54_00859), fabG_7 (ACR54_01278), fabG_9 (ACR54_01348), fabG_12 (ACR54_01733), fabG_15 (ACR54_02421), tsaC1_1 (ACR54_02496), fabG_16 (ACR54_03175), fabG_17 (ACR54_03299), tsaC1_3 (ACR54_04580).
(3) (3R)-3-Hydroxybutanoyl-[acyl-carrier protein] <=> But-2-enoyl-[acyl-carrier protein]. (3R)-3-Hydroxybutanoyl-[acyl-carrier protein] <=> But-2-enoyl-[acyl-carrier protein] + H2O (R04428, EC 4.2.1.59). Catalysed by 3-hydroxyacyl-[acyl-carrier-protein] dehydratase: fabZ (ACR54_02625).
(4) But-2-enoyl-[acyl-carrier protein] <=> Butyryl-[acp]. Butyryl-[acp] + NAD+ <=> But-2-enoyl-[acyl-carrier protein] + NADH + H+ (R04429, EC 1.3.1.9). Catalysed by enoyl-[acyl-carrier protein] reductase I: fabI_1 (ACR54_01500), fabI_2 (ACR54_04020). Alternatively: Butyryl-[acp] + NADP+ <=> But-2-enoyl-[acyl-carrier protein] + NADPH + H+ (R04430, EC 1.3.1.10). Catalysed by enoyl-[acyl-carrier protein] reductase I: fabI_1, fabI_2.
(5) Butyryl-[acp] + Malonyl-[acyl-carrier protein] => 3-Oxohexanoyl-[acp]. Butyryl-[acp] + Malonyl-[acyl-carrier protein] <=> 3-Oxohexanoyl-[acp] + CO2 + Acyl-carrier protein (R04952, EC 2.3.1.179). Catalysed by 3-oxoacyl-[acyl-carrier-protein] synthase II: fabF.
(6) 3-Oxohexanoyl-[acp] <=> (3R)-3-Hydroxyhexanoyl-[acyl-carrier protein]. (3R)-3-Hydroxyhexanoyl-[acyl-carrier protein] + NADP+ <=> 3-Oxohexanoyl-[acp] + NADPH + H+ (R04953, EC 1.1.1.100). Catalysed by 3-oxoacyl-[acyl-carrier protein] reductase: fabG_1, fabG_2, bdcA, fabG_4, fabG_5, fabG_7, fabG_9, fabG_12, fabG_15, tsaC1_1, fabG_16, fabG_17, tsaC1_3.
(7) (3R)-3-Hydroxyhexanoyl-[acyl-carrier protein] <=> trans-Hex-2-enoyl-[acp]. (3R)-3-Hydroxyhexanoyl-[acyl-carrier protein] <=> trans-Hex-2-enoyl-[acp] + H2O (R04954, EC 4.2.1.59). Catalysed by 3-hydroxyacyl-[acyl-carrier-protein] dehydratase: fabZ.
(8) trans-Hex-2-enoyl-[acp] <=> Hexanoyl-[acp]. Hexanoyl-[acp] + NAD+ <=> trans-Hex-2-enoyl-[acp] + NADH + H+ (R04955, EC 1.3.1.9). Catalysed by enoyl-[acyl-carrier protein] reductase I: fabI_1, fabI_2. Alternatively: Hexanoyl-[acp] + NADP+ <=> trans-Hex-2-enoyl-[acp] + NADPH + H+ (R04956, EC 1.3.1.10). Catalysed by enoyl-[acyl-carrier protein] reductase I: fabI_1, fabI_2.
(9) Hexanoyl-[acp] + Malonyl-[acyl-carrier protein] => 3-Oxooctanoyl-[acp]. Hexanoyl-[acp] + Malonyl-[acyl-carrier protein] <=> 3-Oxooctanoyl-[acp] + CO2 + Acyl-carrier protein (R04957, EC 2.3.1.179). Catalysed by 3-oxoacyl-[acyl-carrier-protein] synthase II: fabF.
(10) 3-Oxooctanoyl-[acp] <=> (3R)-3-Hydroxyoctanoyl-[acyl-carrier protein]. (3R)-3-Hydroxyoctanoyl-[acyl-carrier protein] + NADP+ <=> 3-Oxooctanoyl-[acp] + NADPH + H+ (R04536, EC 1.1.1.100). Catalysed by 3-oxoacyl-[acyl-carrier protein] reductase: fabG_1, fabG_2, bdcA, fabG_4, fabG_5, fabG_7, fabG_9, fabG_12, fabG_15, tsaC1_1, fabG_16, fabG_17, tsaC1_3.
(11) (3R)-3-Hydroxyoctanoyl-[acyl-carrier protein] <=> trans-Oct-2-enoyl-[acp]. (3R)-3-Hydroxyoctanoyl-[acyl-carrier protein] <=> trans-Oct-2-enoyl-[acp] + H2O (R04537, EC 4.2.1.59). Catalysed by 3-hydroxyacyl-[acyl-carrier-protein] dehydratase: fabZ.
(12) trans-Oct-2-enoyl-[acp] <=> Octanoyl-[acp]. Octanoyl-[acp] + NAD+ <=> trans-Oct-2-enoyl-[acp] + NADH + H+ (R04958, EC 1.3.1.9). Catalysed by enoyl-[acyl-carrier protein] reductase I: fabI_1, fabI_2. Alternatively: Octanoyl-[acp] + NADP+ <=> trans-Oct-2-enoyl-[acp] + NADPH + H+ (R04959, EC 1.3.1.10). Catalysed by enoyl-[acyl-carrier protein] reductase I: fabI_1, fabI_2.
(13) Octanoyl-[acp] + Malonyl-[acyl-carrier protein] => 3-Oxodecanoyl-[acp]. Octanoyl-[acp] + Malonyl-[acyl-carrier protein] <=> 3-Oxodecanoyl-[acp] + CO2 + Acyl-carrier protein (R04960, EC 2.3.1.179). Catalysed by 3-oxoacyl-[acyl-carrier-protein] synthase II: fabF.
(14) 3-Oxodecanoyl-[acp] <=> (3R)-3-Hydroxydecanoyl-[acyl-carrier protein]. (3R)-3-Hydroxydecanoyl-[acyl-carrier protein] + NADP+ <=> 3-Oxodecanoyl-[acp] + NADPH (R04534, EC 1.1.1.100). Catalysed by 3-oxoacyl-[acyl-carrier protein] reductase: fabG_1, fabG_2, bdcA, fabG_4, fabG_5, fabG_7, fabG_9, fabG_12, fabG_15, tsaC1_1, fabG_16, fabG_17, tsaC1_3.
(15) (3R)-3-Hydroxydecanoyl-[acyl-carrier protein] <=> trans-Dec-2-enoyl-[acp]. (3R)-3-Hydroxydecanoyl-[acyl-carrier protein] <=> trans-Dec-2-enoyl-[acp] + H2O (R04535, EC 4.2.1.59). Catalysed by 3-hydroxyacyl-[acyl-carrier-protein] dehydratase: fabZ.
(16) trans-Dec-2-enoyl-[acp] <=> Decanoyl-[acp]. Decanoyl-[acp] + NAD+ <=> trans-Dec-2-enoyl-[acp] + NADH + H+ (R04961, EC 1.3.1.9). Catalysed by enoyl-[acyl-carrier protein] reductase I: fabI_1, fabI_2. Alternatively: Decanoyl-[acp] + NADP+ <=> trans-Dec-2-enoyl-[acp] + NADPH + H+ (R04962, EC 1.3.1.10). Catalysed by enoyl-[acyl-carrier protein] reductase I: fabI_1, fabI_2.
(17) Decanoyl-[acp] + Malonyl-[acyl-carrier protein] => 3-Oxododecanoyl-[acp]. Decanoyl-[acp] + Malonyl-[acyl-carrier protein] <=> 3-Oxododecanoyl-[acp] + CO2 + Acyl-carrier protein (R04963, EC 2.3.1.179). Catalysed by 3-oxoacyl-[acyl-carrier-protein] synthase II: fabF.
(18) 3-Oxododecanoyl-[acp] <=> (3R)-3-Hydroxydodecanoyl-[acyl-carrier protein]. (3R)-3-Hydroxydodecanoyl-[acyl-carrier protein] + NADP+ <=> 3-Oxododecanoyl-[acp] + NADPH + H+ (R04964, EC 1.1.1.100). Catalysed by 3-oxoacyl-[acyl-carrier protein] reductase: fabG_1, fabG_2, bdcA, fabG_4, fabG_5, fabG_7, fabG_9, fabG_12, fabG_15, tsaC1_1, fabG_16, fabG_17, tsaC1_3.
(19) (3R)-3-Hydroxydodecanoyl-[acyl-carrier protein] <=> trans-Dodec-2-enoyl-[acp]. (3R)-3-Hydroxydodecanoyl-[acyl-carrier protein] <=> trans-Dodec-2-enoyl-[acp] + H2O (R04965, EC 4.2.1.59). Catalysed by 3-hydroxyacyl-[acyl-carrier-protein] dehydratase: fabZ.
(20) trans-Dodec-2-enoyl-[acp] <=> Dodecanoyl-[acyl-carrier protein]. Dodecanoyl-[acyl-carrier protein] + NAD+ <=> trans-Dodec-2-enoyl-[acp] + NADH + H+ (R04724, EC 1.3.1.9). Catalysed by enoyl-[acyl-carrier protein] reductase I: fabI_1, fabI_2. Alternatively: Dodecanoyl-[acyl-carrier protein] + NADP+ <=> trans-Dodec-2-enoyl-[acp] + NADPH + H+ (R04725, EC 1.3.1.10). Catalysed by enoyl-[acyl-carrier protein] reductase I: fabI_1, fabI_2.
(21) Dodecanoyl-[acyl-carrier protein] + Malonyl-[acyl-carrier protein] => 3-Oxotetradecanoyl-[acp]. Dodecanoyl-[acyl-carrier protein] + Malonyl-[acyl-carrier protein] <=> 3-Oxotetradecanoyl-[acp] + CO2 + Acyl-carrier protein (R04726, EC 2.3.1.179). Catalysed by 3-oxoacyl-[acyl-carrier-protein] synthase II: fabF.
(22) 3-Oxotetradecanoyl-[acp] <=> (3R)-3-Hydroxytetradecanoyl-[acyl-carrier protein]. (3R)-3-Hydroxytetradecanoyl-[acyl-carrier protein] + NADP+ <=> 3-Oxotetradecanoyl-[acp] + NADPH + H+ (R04566, EC 1.1.1.100). Catalysed by 3-oxoacyl-[acyl-carrier protein] reductase: fabG_1, fabG_2, bdcA, fabG_4, fabG_5, fabG_7, fabG_9, fabG_12, fabG_15, tsaC1_1, fabG_16, fabG_17, tsaC1_3.
(23) (3R)-3-Hydroxytetradecanoyl-[acyl-carrier protein] <=> trans-Tetradec-2-enoyl-[acp]. (3R)-3-Hydroxytetradecanoyl-[acyl-carrier protein] <=> trans-Tetradec-2-enoyl-[acp] + H2O (R04568, EC 4.2.1.59). Catalysed by 3-hydroxyacyl-[acyl-carrier-protein] dehydratase: fabZ.
(24) trans-Tetradec-2-enoyl-[acp] <=> Tetradecanoyl-[acp]. Tetradecanoyl-[acp] + NAD+ <=> trans-Tetradec-2-enoyl-[acp] + NADH + H+ (R04966, EC 1.3.1.9). Catalysed by enoyl-[acyl-carrier protein] reductase I: fabI_1, fabI_2. Alternatively: Tetradecanoyl-[acp] + NADP+ <=> trans-Tetradec-2-enoyl-[acp] + NADPH + H+ (R04967, EC 1.3.1.10). Catalysed by enoyl-[acyl-carrier protein] reductase I: fabI_1, fabI_2.
(25) Tetradecanoyl-[acp] + Malonyl-[acyl-carrier protein] => 3-Oxohexadecanoyl-[acp]. Tetradecanoyl-[acp] + Malonyl-[acyl-carrier protein] <=> 3-Oxohexadecanoyl-[acp] + CO2 + Acyl-carrier protein (R04968, EC 2.3.1.179). Catalysed by 3-oxoacyl-[acyl-carrier-protein] synthase II: fabF.
(26) 3-Oxohexadecanoyl-[acp] <=> (3R)-3-Hydroxypalmitoyl-[acyl-carrier protein]. (3R)-3-Hydroxypalmitoyl-[acyl-carrier protein] + NADP+ <=> 3-Oxohexadecanoyl-[acp] + NADPH + H+ (R04543, EC 1.1.1.100). Catalysed by 3-oxoacyl-[acyl-carrier protein] reductase: fabG_1, fabG_2, bdcA, fabG_4, fabG_5, fabG_7, fabG_9, fabG_12, fabG_15, tsaC1_1, fabG_16, fabG_17, tsaC1_3.
(27) (3R)-3-Hydroxypalmitoyl-[acyl-carrier protein] <=> trans-Hexadec-2-enoyl-[acp]. (3R)-3-Hydroxypalmitoyl-[acyl-carrier protein] <=> trans-Hexadec-2-enoyl-[acp] + H2O (R04544, EC 4.2.1.59). Catalysed by 3-hydroxyacyl-[acyl-carrier-protein] dehydratase: fabZ.
(28) trans-Hexadec-2-enoyl-[acp] <=> Hexadecanoyl-[acp]. Hexadecanoyl-[acp] + NAD+ <=> trans-Hexadec-2-enoyl-[acp] + NADH + H+ (R04969, EC 1.3.1.9). Catalysed by enoyl-[acyl-carrier protein] reductase I: fabI_1, fabI_2. Alternatively: Hexadecanoyl-[acp] + NADP+ <=> trans-Hexadec-2-enoyl-[acp] + NADPH + H+ (R04970, EC 1.3.1.10). Catalysed by enoyl-[acyl-carrier protein] reductase I: fabI_1, fabI_2.

## Fatty acid biosynthesis, initiation (module M00082, complete in this genome)
(1) Acetyl-CoA <=> Malonyl-CoA. ATP + Acetyl-CoA + HCO3- <=> ADP + Orthophosphate + Malonyl-CoA (R00742, EC 6.4.1.2). Catalysed by acetyl-CoA carboxylase, biotin carboxylase subunit: accC (ACR54_04115); acetyl-CoA carboxylase carboxyl transferase subunit alpha: accA (ACR54_01224); acetyl-CoA carboxylase carboxyl transferase subunit beta: accD (ACR54_03314); acetyl-CoA carboxylase biotin carboxyl carrier protein: accB (ACR54_04116).
(2) Malonyl-CoA => Malonyl-[acyl-carrier protein]. Malonyl-CoA + Acyl-carrier protein <=> CoA + Malonyl-[acyl-carrier protein] (R01626, EC 2.3.1.39). Catalysed by [acyl-carrier-protein] S-malonyltransferase: fabD (ACR54_03300).
(3) From the substrate of step 1: Acetyl-CoA => Acetyl-[acyl-carrier protein]. Reaction R01624. No gene is listed for this step.
(4) Acetyl-[acyl-carrier protein] + Malonyl-[acyl-carrier protein] => Acetoacetyl-[acp]. Reaction R04355 (fabF), as in step 1 of module M00083.
- Alternative to steps 3-4: Acetyl-CoA + Malonyl-[acyl-carrier protein] => Acetoacetyl-[acp]. Acetyl-CoA + Malonyl-[acyl-carrier protein] <=> Acetoacetyl-[acp] + CoA + CO2 (R10707, EC 2.3.1.180). Catalysed by 3-oxoacyl-[acyl-carrier-protein] synthase III: ACR54_02500, fabH_1 (ACR54_03301), fabH_2 (ACR54_04209), fabH_3 (ACR54_04217).

## Further reactions
- Hexadecanoic acid => Palmitoyl-CoA. ATP + Hexadecanoic acid + CoA <=> AMP + Palmitoyl-CoA + Diphosphate (R01280, EC 6.2.1.3). Catalysed by long-chain-fatty-acid---CoA ligase: ACR54_00227, fadD_1 (ACR54_01248), fadD_2 (ACR54_03918).
- Acyl-[acyl-carrier protein] + Malonyl-[acyl-carrier protein] => 3-Oxoacyl-[acyl-carrier protein]. Acyl-[acyl-carrier protein] + Malonyl-[acyl-carrier protein] <=> 3-Oxoacyl-[acyl-carrier protein] + CO2 + Acyl-carrier protein (R02768, EC 2.3.1.179). Catalysed by 3-oxoacyl-[acyl-carrier-protein] synthase II: fabF.
- 3-Oxoacyl-[acyl-carrier protein] <=> (3R)-3-Hydroxyacyl-[acyl-carrier protein]. (3R)-3-Hydroxyacyl-[acyl-carrier protein] + NADP+ <=> 3-Oxoacyl-[acyl-carrier protein] + NADPH + H+ (R02767, EC 1.1.1.100). Catalysed by 3-oxoacyl-[acyl-carrier protein] reductase: fabG_1, fabG_2, bdcA, fabG_4, fabG_5, fabG_7, fabG_9, fabG_12, fabG_15, tsaC1_1, fabG_16, fabG_17, tsaC1_3.
- (3R)-3-Hydroxyacyl-[acyl-carrier protein] <=> trans-2,3-Dehydroacyl-[acyl-carrier protein]. (3R)-3-Hydroxyacyl-[acyl-carrier protein] <=> trans-2,3-Dehydroacyl-[acyl-carrier protein] + H2O (R10208, EC 4.2.1.59). Catalysed by 3-hydroxyacyl-[acyl-carrier-protein] dehydratase: fabZ.
- trans-2,3-Dehydroacyl-[acyl-carrier protein] <=> Acyl-[acyl-carrier protein]. Acyl-[acyl-carrier protein] + NAD+ <=> trans-2,3-Dehydroacyl-[acyl-carrier protein] + NADH + H+ (R01403, EC 1.3.1.9). Catalysed by enoyl-[acyl-carrier protein] reductase I: fabI_1, fabI_2.
- trans-2,3-Dehydroacyl-[acyl-carrier protein] <=> Acyl-[acyl-carrier protein]. Acyl-[acyl-carrier protein] + NADP+ <=> trans-2,3-Dehydroacyl-[acyl-carrier protein] + NADPH + H+ (R01404, EC 1.3.1.10). Catalysed by enoyl-[acyl-carrier protein] reductase I: fabI_1, fabI_2.
- Hexadecanoyl-[acp] + Malonyl-[acyl-carrier protein] => 3-Oxostearoyl-[acp]. Hexadecanoyl-[acp] + Malonyl-[acyl-carrier protein] <=> 3-Oxostearoyl-[acp] + Acyl-carrier protein + CO2 (R07762, EC 2.3.1.179). Catalysed by 3-oxoacyl-[acyl-carrier-protein] synthase II: fabF.
- 3-Oxostearoyl-[acp] <=> (3R)-3-Hydroxyoctadecanoyl-[acyl-carrier protein]. 3-Oxostearoyl-[acp] + NADPH + H+ <=> (3R)-3-Hydroxyoctadecanoyl-[acyl-carrier protein] + NADP+ (R07763, EC 1.1.1.100). Catalysed by 3-oxoacyl-[acyl-carrier protein] reductase: fabG_1, fabG_2, bdcA, fabG_4, fabG_5, fabG_7, fabG_9, fabG_12, fabG_15, tsaC1_1, fabG_16, fabG_17, tsaC1_3.
- (3R)-3-Hydroxyoctadecanoyl-[acyl-carrier protein] <=> (2E)-Octadecenoyl-[acp]. (3R)-3-Hydroxyoctadecanoyl-[acyl-carrier protein] <=> (2E)-Octadecenoyl-[acp] + H2O (R07764, EC 2.3.1.-, 4.2.1.-). Catalysed by 3-hydroxyacyl-[acyl-carrier-protein] dehydratase: fabZ.
- (2E)-Octadecenoyl-[acp] <=> Octadecanoyl-[acyl-carrier protein]. (2E)-Octadecenoyl-[acp] + NADH + H+ <=> Octadecanoyl-[acyl-carrier protein] + NAD+ (R07765, EC 1.3.1.9). Catalysed by enoyl-[acyl-carrier protein] reductase I: fabI_1, fabI_2.
- Long-chain fatty acid => Long-chain acyl-CoA. ATP + Long-chain fatty acid + CoA <=> AMP + Diphosphate + Long-chain acyl-CoA (R00390, EC 6.2.1.3). Catalysed by long-chain-fatty-acid---CoA ligase: ACR54_00227, fadD_1, fadD_2.

## Other genes on the map
- acpP (ACR54_03298): Acyl carrier protein [K02078]

## Compounds on the reference map, across all species
Acetyl-CoA; Malonyl-CoA; Palmitoyl-CoA; Acyl-[acyl-carrier protein]; Acyl-carrier protein; Hexadecanoic acid; Malonate; Long-chain fatty acid; 3-Oxoacyl-[acyl-carrier protein]; trans-2,3-Dehydroacyl-[acyl-carrier protein]; (9Z)-Octadecenoic acid; Oleoyl-[acyl-carrier protein]; Malonyl-[acyl-carrier protein]; (3R)-3-Hydroxyacyl-[acyl-carrier protein]; Octadecanoic acid; Decanoic acid; Dodecanoic acid; Long-chain acyl-CoA; Acetyl-[acyl-carrier protein]; Octadecanoyl-[acyl-carrier protein]; cis-Dec-3-enoyl-[acp]; But-2-enoyl-[acyl-carrier protein]; (3R)-3-Hydroxybutanoyl-[acyl-carrier protein]; (3R)-3-Hydroxydecanoyl-[acyl-carrier protein]; (3R)-3-Hydroxyoctanoyl-[acyl-carrier protein]; (3R)-3-Hydroxypalmitoyl-[acyl-carrier protein]; (3R)-3-Hydroxytetradecanoyl-[acyl-carrier protein]; Dodecanoyl-[acyl-carrier protein]; Acetoacetyl-[acp]; Butyryl-[acp]; 3-Oxohexanoyl-[acp]; (3R)-3-Hydroxyhexanoyl-[acyl-carrier protein]; trans-Hex-2-enoyl-[acp]; Hexanoyl-[acp]; 3-Oxooctanoyl-[acp]; trans-Oct-2-enoyl-[acp]; Octanoyl-[acp]; 3-Oxodecanoyl-[acp]; trans-Dec-2-enoyl-[acp]; Decanoyl-[acp]; 3-Oxododecanoyl-[acp]; (3R)-3-Hydroxydodecanoyl-[acyl-carrier protein]; trans-Dodec-2-enoyl-[acp]; 3-Oxotetradecanoyl-[acp]; trans-Tetradec-2-enoyl-[acp]; Tetradecanoyl-[acp]; 3-Oxohexadecanoyl-[acp]; trans-Hexadec-2-enoyl-[acp]; Hexadecanoyl-[acp]; Octanoic acid; Tetradecanoic acid; (9Z)-Hexadecenoic acid; 3-Oxostearoyl-[acp]; (3R)-3-Hydroxyoctadecanoyl-[acyl-carrier protein]; (2E)-Octadecenoyl-[acp]; Hexadecenoyl-[acyl-carrier protein]; Long-chain acyl-[acyl-carrier protein]; n-7 Unsaturated acyl-[acyl-carrier protein]

## Modules complete in this genome
- beta-Oxidation, acyl-CoA synthesis (M00086)
- Fatty acid biosynthesis, initiation (M00082)
- Fatty acid biosynthesis, elongation (M00083)

## Related pathways
- Citrate cycle (TCA cycle); Fatty acid degradation; beta-Alanine metabolism; Glycerolipid metabolism; Glycerophospholipid metabolism; Pyruvate metabolism; Lipoic acid metabolism
